RNA processing > RNA surveillance > exosome complex > EXO9 core complex > component MTR3/RRP41L
Lotus japonicus, MapMan bin assignment (PLAZA 5.0)

Identifier: 16.4.1.1.9
Parent bin: RNA processing > RNA surveillance > exosome complex > EXO9 core complex

Genes assigned to this bin (1):
- Lj3g0007277
